L-homocysteine biosynthesis in Rubritalea squalenifaciens DSM 18772

Class: Amino-acid biosynthesis. Proteins placed by automatic annotation (unreviewed entries).

Sub-pathway: L-homocysteine from S-adenosyl-L-homocysteine
Step 1 of 1: adenosylhomocysteinase (EC 3.13.2.1). Genes: ahcY (SAMN02745181_2384, A0A1M6LG65)
  S-adenosyl-L-homocysteine + H2O = L-homocysteine + adenosine [RHEA:21708]
